Clusters of the STRING functional association network
Organism: Thalassiosira pseudonana

Mixed, incl. SNARE associated Golgi protein, and Yip1 domain: B8BRC7_THAPS, B8BRN5_THAPS, B8BW90_THAPS, B8BYM4_THAPS, B8C1F3_THAPS, B8C2Y0_THAPS, B8C3W9_THAPS, B8CC46_THAPS, B8CFX4_THAPS, B8LC40_THAPS, B8LCT9_THAPS, B8LDM3_THAPS
Mixed, incl. Yip1 domain, and TB2/DP1, HVA22 family: B8BRN5_THAPS, B8BYM4_THAPS, B8C1F3_THAPS, B8C2Y0_THAPS, B8C3W9_THAPS, B8CFX4_THAPS, B8LDM3_THAPS
Synthesis of Prostaglandins (PG) and Thromboxanes (TX), and Rdx family: B8BVA3_THAPS, B8BWU8_THAPS, B8C3P5_THAPS, B8CE98_THAPS, B8CG75_THAPS
Mixed, incl. Dynamin family, and Nonaspanin (TM9SF): THAPS_23450, B8BQ51_THAPS, B8BR70_THAPS, B8BST0_THAPS, B8BVL0_THAPS, B8BZ45_THAPS, B8C0G6_THAPS, B8C0G7_THAPS, B8C116_THAPS, B8C3M6_THAPS, B8C3Y7_THAPS, B8C415_THAPS, B8C4H7_THAPS, B8C5E5_THAPS, B8CBW3_THAPS, B8CDU6_THAPS, B8CDZ9_THAPS, B8CGC2_THAPS
Rhomboid family, and Nonaspanin (TM9SF): B8BST0_THAPS, B8C0G6_THAPS, B8C3M6_THAPS, B8CDU6_THAPS, B8CDZ9_THAPS
Notch signaling pathway, and Domain of unknown function DUF5600: B8BVL0_THAPS, B8C3Y7_THAPS, B8C4H7_THAPS, B8C5E5_THAPS, B8CGC2_THAPS
Hypusine synthesis from eIF5A-lysine, and Exportin 4/7-like: B8BS53_THAPS, B8BS79_THAPS, ief5, B8BYG7_THAPS, dhs1
Mixed, incl. YaeB-like, and Glutathione hydrolase complex: B8BSM9_THAPS, B8BYR5_THAPS, B8BYT7_THAPS, B8C5L3_THAPS, B8C5U3_THAPS, B8C611_THAPS, B8C716_THAPS, B8CDD9_THAPS, B8CFA6_THAPS, B8CFY9_THAPS, B8LCM3_THAPS
YaeB-like, and Glutathione hydrolase complex: B8BYR5_THAPS, B8C716_THAPS, B8CFA6_THAPS, B8CFY9_THAPS, B8LCM3_THAPS
Mixed, incl. Protein secretion, and Neurotransmitter clearance: B8BSM9_THAPS, B8BYT7_THAPS, B8C5L3_THAPS, B8C5U3_THAPS, B8CDD9_THAPS
Mostly uncharacterized, incl. Endoribonuclease YbeY, and CYTH-like domain superfamily: THAPS_11025, THAPS_269194, B8BUL8_THAPS, B8BYN7_THAPS, B8BZC9_THAPS, B8C0V8_THAPS, B8C1E7_THAPS, B8C3X6_THAPS, B8C711_THAPS, B8C713_THAPS, B8C7J1_THAPS, B8CA38_THAPS, HSF31, B8CGA7_THAPS, B8LBG9_THAPS, B8LCM5_THAPS
Mixed, incl. Endoribonuclease YbeY, and CYTH-like domain superfamily: B8BUL8_THAPS, B8BZC9_THAPS, B8C0V8_THAPS, B8C1E7_THAPS, B8C3X6_THAPS, B8C711_THAPS, B8C713_THAPS, B8C7J1_THAPS, B8CA38_THAPS, HSF31
Mixed, incl. Endoribonuclease YbeY, and CYTH-like domain superfamily: B8C1E7_THAPS, B8C3X6_THAPS, B8C7J1_THAPS, B8CA38_THAPS, HSF31
Mixed, incl. Organic solute transporter Ostalpha, and Immune system process: THAPS_10810, THAPS_10812, THAPS_16082, B8BQD2_THAPS, B8BRN3_THAPS, B8BRX2_THAPS, B8BSL3_THAPS, THAPSDRAFT_873, B8BUK7_THAPS, B8BVM4_THAPS, B8BW04_THAPS, B8BWA2_THAPS, B8BWD0_THAPS, B8BXP2_THAPS, B8BYT0_THAPS, B8C0C5_THAPS, B8C1A5_THAPS, B8C1B4_THAPS, B8C1J5_THAPS, B8C2D6_THAPS, B8C3I4_THAPS, B8C4M4_THAPS, B8C4Z3_THAPS, B8C6P1_THAPS, B8C819_THAPS, B8C986_THAPS, B8CAZ4_THAPS, B8CB43_THAPS, B8CB82_THAPS, B8CCY8_THAPS, B8CD31_THAPS, B8CD76_THAPS, B8CDJ2_THAPS, B8CEF5_THAPS, B8CFB0_THAPS, B8CFH2_THAPS, B8CGM8_THAPS, B8LBL8_THAPS, B8LBS4_THAPS, B8LCK3_THAPS
Mixed, incl. Organic solute transporter Ostalpha, and Immune system process: THAPS_10810, THAPS_10812, THAPS_16082, B8BRN3_THAPS, B8BSL3_THAPS, THAPSDRAFT_873, B8BVM4_THAPS, B8BW04_THAPS, B8BWA2_THAPS, B8BWD0_THAPS, B8C0C5_THAPS, B8C1A5_THAPS, B8C2D6_THAPS, B8C3I4_THAPS, B8C4Z3_THAPS, B8C6P1_THAPS, B8C819_THAPS, B8CAZ4_THAPS, B8CB43_THAPS, B8CB82_THAPS, B8CCY8_THAPS, B8CD76_THAPS, B8CDJ2_THAPS, B8CEF5_THAPS, B8CGM8_THAPS, B8LBL8_THAPS, B8LBS4_THAPS, B8LCK3_THAPS
Mixed, incl. Immune system process, and SUMO is transferred from E1 to E2 (UBE2I, UBC9): THAPS_10810, THAPS_10812, B8BRN3_THAPS, B8BSL3_THAPS, B8BVM4_THAPS, B8BWA2_THAPS, B8C0C5_THAPS, B8C1A5_THAPS, B8C2D6_THAPS, B8C3I4_THAPS, B8C4Z3_THAPS, B8C6P1_THAPS, B8C819_THAPS, B8CAZ4_THAPS, B8CB43_THAPS, B8CB82_THAPS, B8CCY8_THAPS, B8CD76_THAPS, B8CEF5_THAPS, B8CGM8_THAPS, B8LBL8_THAPS
Mixed, incl. SUMO is transferred from E1 to E2 (UBE2I, UBC9), and Phosphate transport (Pho88): THAPS_10810, B8BSL3_THAPS, B8BVM4_THAPS, B8BWA2_THAPS, B8C0C5_THAPS, B8C1A5_THAPS, B8C3I4_THAPS, B8C4Z3_THAPS, B8C6P1_THAPS, B8C819_THAPS, B8CAZ4_THAPS, B8CB82_THAPS, B8CCY8_THAPS, B8CEF5_THAPS, B8LBL8_THAPS
Mixed, incl. SUMO is transferred from E1 to E2 (UBE2I, UBC9), and Phosphate transport (Pho88): THAPS_10810, B8BVM4_THAPS, B8C0C5_THAPS, B8C1A5_THAPS, B8C3I4_THAPS, B8C4Z3_THAPS, B8C6P1_THAPS, B8C819_THAPS, B8CAZ4_THAPS, B8CEF5_THAPS
Mixed, incl. Phosphate transport (Pho88), and m7G(5)pppN diphosphatase activity: THAPS_10810, B8C0C5_THAPS, B8C1A5_THAPS, B8C4Z3_THAPS, B8C6P1_THAPS
Immune system process, and Kelch repeat type 1: THAPS_10812, B8BRN3_THAPS, B8C2D6_THAPS, B8CB43_THAPS, B8CD76_THAPS, B8CGM8_THAPS
Organic solute transporter Ostalpha: THAPS_16082, THAPSDRAFT_873, B8BW04_THAPS, B8BWD0_THAPS, B8CDJ2_THAPS, B8LBS4_THAPS, B8LCK3_THAPS
Mixed, incl. X-domain of DnaJ-containing, and Forkhead associated domain: B8BQD2_THAPS, B8BUK7_THAPS, B8BXP2_THAPS, B8BYT0_THAPS, B8C1B4_THAPS, B8C1J5_THAPS, B8C4M4_THAPS, B8C986_THAPS, B8CD31_THAPS, B8CFB0_THAPS, B8CFH2_THAPS
X-domain of DnaJ-containing, and Ubiquitin system component CUE: B8BXP2_THAPS, B8BYT0_THAPS, B8C1B4_THAPS, B8CD31_THAPS, B8CFB0_THAPS, B8CFH2_THAPS
Mixed, incl. Sulfation, and Phytase-like domain: THAPS_10889, THAPS_6802, THAPS_23402, THAPS_6911, THAPS_23599, THAPS_23359, B8BQ67_THAPS, B8BR89_THAPS, B8BTN5_THAPS, B8BX85_THAPS, B8C1I0_THAPS, B8C3M3_THAPS, B8C3Q5_THAPS, B8C3T6_THAPS, B8C4P9_THAPS, B8C674_THAPS, B8C826_THAPS, B8C8C1_THAPS, B8C9P4_THAPS, B8LDJ2_THAPS
Mixed, incl. Sulfation, and dDENN domain: THAPS_10889, THAPS_6911, B8BTN5_THAPS, B8BX85_THAPS, B8C3M3_THAPS, B8C3Q5_THAPS, B8C3T6_THAPS, B8C826_THAPS, B8C8C1_THAPS, B8C9P4_THAPS, B8LDJ2_THAPS
Mixed, incl. dDENN domain, and Drug-mediated inhibition of CDK4/CDK6 activity: THAPS_6911, B8C3M3_THAPS, B8C3Q5_THAPS, B8C8C1_THAPS, B8C9P4_THAPS, B8LDJ2_THAPS
Sulfation: THAPS_10889, B8BTN5_THAPS, B8BX85_THAPS, B8C3T6_THAPS, B8C826_THAPS
Mixed, incl. Phytase-like domain, and Cytochrome c/c1 heme lyase: THAPS_23402, THAPS_23599, B8BQ67_THAPS, B8BR89_THAPS, B8C674_THAPS
Translation initiation factor activity: THAPS_595, THAPS_7322, B8BQR1_THAPS, B8BQX0_THAPS, B8BRD1_THAPS, B8BRX7_THAPS, B8BSL4_THAPS, B8BTV6_THAPS, B8BUG4_THAPS, B8BVG1_THAPS, B8BVJ5_THAPS, B8BW00_THAPS, B8BW12_THAPS, B8BX49_THAPS, B8BXR3_THAPS, B8C1C2_THAPS, B8C1E6_THAPS, SELB, B8C3D4_THAPS, B8C3Y2_THAPS, B8C426_THAPS, B8C4J0_THAPS, B8C4Q6_THAPS, B8C500_THAPS, B8C5F6_THAPS, B8C720_THAPS, THAPSDRAFT_105, B8C8V9_THAPS, B8C956_THAPS, B8CB59_THAPS, B8CC33_THAPS, B8CCI3_THAPS, B8CDJ0_THAPS, B8CDK4_THAPS, B8CE49_THAPS, B8CFK7_THAPS, B8CFP0_THAPS, B8CFP7_THAPS, B8LCN2_THAPS, B8LD20_THAPS, B8LDZ2_THAPS
Mitochondrial carrier domain superfamily, and Alpha-L-rhamnosidase N-terminal domain: THAPS_16737, B8BQH5_THAPS, B8BS39_THAPS, CAT1_1, B8BSP1_THAPS, B8BU08_THAPS, B8BVA6_THAPS, B8BWX8_THAPS, B8BXH4_THAPS, B8BXH5_THAPS, B8BYK7_THAPS, B8BYN5_THAPS, CTL1, B8BZ33_THAPS, B8BZL1_THAPS, B8BZL2_THAPS, B8C0C6_THAPS, B8C127_THAPS, B8C236_THAPS, B8C2D7_THAPS, B8C2E7_THAPS, B8C309_THAPS, B8C521_THAPS, B8C9C7_THAPS, B8C9S7_THAPS, B8CAB8_THAPS, B8CAT8_THAPS, B8CBJ1_THAPS, B8CDY2_THAPS, B8CE79_THAPS, B8CEQ4_THAPS, B8CG34_THAPS, B8CGK3_THAPS, B8LDR9_THAPS, B8LDY2_THAPS
Mitochondrial carrier domain superfamily, and Alpha-L-rhamnosidase N-terminal domain: THAPS_16737, B8BS39_THAPS, CAT1_1, B8BSP1_THAPS, B8BVA6_THAPS, B8BWX8_THAPS, B8BXH4_THAPS, B8BXH5_THAPS, CTL1, B8BZL1_THAPS, B8BZL2_THAPS, B8C0C6_THAPS, B8C127_THAPS, B8C2D7_THAPS, B8C309_THAPS, B8C521_THAPS, B8C9C7_THAPS, B8CBJ1_THAPS, B8CDY2_THAPS, B8CE79_THAPS, B8CG34_THAPS, B8CGK3_THAPS, B8LDR9_THAPS, B8LDY2_THAPS
Mixed, incl. Alpha-L-rhamnosidase N-terminal domain, and Glycosyltransferase 34: B8BS39_THAPS, CAT1_1, B8BXH4_THAPS, B8BXH5_THAPS, B8C0C6_THAPS, B8C127_THAPS, B8C521_THAPS, B8CDY2_THAPS, B8CG34_THAPS, B8LDR9_THAPS, B8LDY2_THAPS
Mixed, incl. Alpha-L-rhamnosidase N-terminal domain, and Glycosyltransferase 34: B8BXH4_THAPS, B8C127_THAPS, B8C521_THAPS, B8CDY2_THAPS, B8CG34_THAPS, B8LDR9_THAPS
Translation initiation factor activity: THAPS_595, B8BQR1_THAPS, B8BQX0_THAPS, B8BTV6_THAPS, B8BUG4_THAPS, B8BVG1_THAPS, B8BVJ5_THAPS, B8BW00_THAPS, B8BW12_THAPS, B8BX49_THAPS, B8BXR3_THAPS, B8C1C2_THAPS, B8C1E6_THAPS, SELB, B8C3D4_THAPS, B8C3Y2_THAPS, B8C426_THAPS, B8C4J0_THAPS, B8C4Q6_THAPS, B8C500_THAPS, B8C720_THAPS, B8C8V9_THAPS, B8C956_THAPS, B8CB59_THAPS, B8CC33_THAPS, B8CDJ0_THAPS, B8CDK4_THAPS, B8CE49_THAPS, B8LCN2_THAPS, B8LD20_THAPS, B8LDZ2_THAPS
Formation of cytoplasmic translation initiation complex, and RNA-binding domain, S1, IF1 type: THAPS_595, B8BQR1_THAPS, B8BQX0_THAPS, B8BTV6_THAPS, B8BUG4_THAPS, B8BVG1_THAPS, B8BVJ5_THAPS, B8BW00_THAPS, B8BX49_THAPS, B8C1C2_THAPS, B8C1E6_THAPS, SELB, B8C3Y2_THAPS, B8C426_THAPS, B8C4J0_THAPS, B8C500_THAPS, B8C720_THAPS, B8C8V9_THAPS, B8CB59_THAPS, B8CE49_THAPS, B8LD20_THAPS, B8LDZ2_THAPS
Mixed, incl. S-adenosyl-L-methionine transport, and L-arginine transmembrane transporter activity: THAPS_16737, B8BSP1_THAPS, B8BVA6_THAPS, B8BWX8_THAPS, CTL1, B8C2D7_THAPS, B8C309_THAPS, B8C9C7_THAPS, B8CBJ1_THAPS, B8CE79_THAPS
Mitochondrial phosphate ion transmembrane transport, and L-arginine transmembrane transporter activity: THAPS_16737, B8BSP1_THAPS, B8BVA6_THAPS, CTL1, B8C2D7_THAPS
S-adenosyl-L-methionine transport, and L-arginine transmembrane transporter activity: B8BWX8_THAPS, B8C309_THAPS, B8C9C7_THAPS, B8CBJ1_THAPS, B8CE79_THAPS
Mixed, incl. Ornithine transport, and Mitochondrial Uncoupling: B8BQH5_THAPS, B8BU08_THAPS, B8BYK7_THAPS, B8BYN5_THAPS, B8BZ33_THAPS, B8C236_THAPS, B8C2E7_THAPS, B8C9S7_THAPS, B8CAB8_THAPS, B8CAT8_THAPS, B8CEQ4_THAPS
Mixed, incl. L-ornithine transmembrane transporter activity, and S-adenosyl-L-methionine transport: B8BU08_THAPS, B8BZ33_THAPS, B8C9S7_THAPS, B8CAT8_THAPS, B8CEQ4_THAPS
